Arginine biosynthesis

Organism: Sesamum indicum
Source: Plant Reactome R-SIN-1119263; GO: obsolete L-arginine biosynthetic process via ornithine (GO:0042450)

Inferred computationally, by protein orthology, from the curated rice pathway; names of forms and residue numbers follow that pathway's proteins.

Part of: Amino acid biosynthesis

Steps in order:

Step 1. L-Glu converts to NAcGlu
Inputs: L-Glu + Ac-CoA
Outputs: NAcGlu + CoA-SH
Compartment: plastid stroma
Enzyme or catalyst: Homologues of Aminoacid-N-acetyltransferase, L-glutamate N-acetyltransferase activity, acting on acetyl-CoA as donor (EC 2.3.1.1)
Where:
  L-Glu = L-glutamate(1-)
  Ac-CoA = acetyl-CoA(4-)
  NAcGlu = N-acetyl-L-glutamic acid
  CoA-SH = coenzyme A(4-)
  Homologues of Aminoacid-N-acetyltransferase = any of SIN_1015278, SIN_1025674
Next: step 2

Step 2. Conversion of NAcGlu to N-acetylglutamyl phosphate
Inputs: NAcGlu + ATP
Outputs: N-acetylglutamyl-phosphate + ADP
Compartment: plastid stroma
Enzyme or catalyst: NAGK, acetylglutamate kinase activity (EC 2.7.2.8)
Where:
  N-acetylglutamyl-phosphate = N-acetyl-L-gamma-glutamyl phosphate
Next: step 3

Step 3. Conversion of N-acetylglutamyl phosphate to N-acetyl-L-glutamate-5-semialdehyde
Inputs: N-acetylglutamyl-phosphate + NADPH
Outputs: N-acetyl-L-glutamate 5-semialdehyde + NADP+ + Pi
Compartment: plastid stroma
Enzyme or catalyst: Homologues of N-acetyl-gamma-glutamyl-phosphate reductase, N-acetyl-gamma-glutamyl-phosphate reductase (NADP+) activity (EC 1.2.1.38)
Where:
  N-acetyl-L-glutamate 5-semialdehyde = 2-acetamido-5-oxopentanoic acid
  Homologues of N-acetyl-gamma-glutamyl-phosphate reductase = any of LOC105172856, LOC105169577
Next: step 4

Step 4. Conversion of L-Glu to N-acetyl-L-ornithine
Inputs: L-Glu + N-acetyl-L-glutamate 5-semialdehyde
Outputs: N-acetyl-L-ornithine + 2OG
Compartment: plastid stroma
Enzyme or catalyst: Homologues of acetylornithine transaminase, aspartate-semialdehyde dehydrogenase (NADP+) activity (EC 1.2.1.11)
Where:
  N-acetyl-L-ornithine = N(2)-acetyl-L-ornithine
  2OG = 2-oxoglutarate(2-)
  Homologues of acetylornithine transaminase = any of SIN_1021924, SIN_1010763
Next: step 5, step 6

Step 5. Synthesis of L-Ornithine catalyzed by acetyltransferase
Inputs: N-acetyl-L-ornithine + L-Glu
Outputs: L-Orn + NAcGlu
Compartment: plastid stroma
Enzyme or catalyst: SIN_1011235, L-glutamate N-acetyltransferase activity, acting on acetyl-L-ornithine as donor (EC 2.3.1.35)
Where:
  L-Orn = L-ornithinium(1+)
Next: step 7
Leads on, in another pathway, to: ornithine carbamoyltransferase (in Proline biosynthesis V (from arginine)); Ornithine carbamoyltransferase (in Arginine biosynthesis II (acetyl cycle)); ornithine carbamoyltransferase (L-ornithine to L-citrulline) (in Citrulline biosynthesis)

Step 6. Synthesis of L-Ornithine catalyzed by deacetylase
Inputs: N-acetyl-L-ornithine + H2O
Outputs: L-Orn + CH3COO-
Compartment: plastid stroma
Enzyme or catalyst: SIN_1021039, acetylornithine deacetylase activity (EC 3.5.1.16)
Where:
  CH3COO- = acetic acid
Next: step 7
Leads on, in another pathway, to: ornithine carbamoyltransferase (in Proline biosynthesis V (from arginine)); ornithine carbamoyltransferase (L-ornithine to L-citrulline) (in Citrulline biosynthesis)

Step 7. Conversion of L-Ornithine to L-citrulline
Inputs: L-Orn + CAP
Outputs: L-Cit + Pi
Compartment: plastid stroma
Enzyme or catalyst: SIN_1001814, ornithine carbamoyltransferase activity (EC 2.1.3.3)
Where:
  CAP = carbamoyl phosphate
  L-Cit = L-citrulline zwitterion
Follows, from another pathway: arginase (in Citrulline biosynthesis)
Next: step 8

Step 8. Conversion of L-citrulline to L-argininosuccinate
Inputs: L-Asp + L-Cit + ATP
Outputs: N-(L-Arginino)succinate + PPi + adenosine 5'-monophosphate
Compartment: plastid stroma
Enzyme or catalyst: SIN_1012726, argininosuccinate synthase activity (EC 6.3.4.5)
Where:
  L-Asp = L-aspartate(1-)
  N-(L-Arginino)succinate = (N(omega)-L-arginino)succinate(1-)

Genes (11): LOC105169577, LOC105172856, NAGK, SIN_1001814, SIN_1010763, SIN_1011235, SIN_1012726, SIN_1015278, SIN_1021039, SIN_1021924, SIN_1025674